Organism: Homo sapiens
Evidence: text mining, prediction, high-throughput screens or automatic expansion of pathway diagrams; not curated as such by hand

Text-mined or predicted regulation:
Transcription factors without a cited paper, each regulates transcription of [this gene product]: BHLHE22, KLF4, KLF6, MAF, MNT, NFATC1, NR4A1, RARA, SMAD5, SNAI2, TCF3, TP63, ZEB1 [ReMap, DoRothEA confidence D]; CEBPA, CTCF, E2F4, EGR1, ESR1, FOS, FOXA1, GATA2, GATA3, HNF4A, MITF, RUNX1, SPI1, STAT1, TAL1 [PAZAR, DoRothEA confidence D]; ELF1 [ENCODE-proximal]; ELK1, MYB [HOCOMOCO, JASPAR, ReMap, DoRothEA confidence C]; ETS1 [JASPAR, PAZAR, ReMap, DoRothEA confidence B]; SRF [ARACNe-GTEx, ENCODE-proximal, JASPAR, ReMap, DoRothEA confidence B]; TFAP2C [HOCOMOCO, JASPAR, PAZAR, DoRothEA confidence C]

Target: WDR1
Identifier: O75083
Protein name: WD repeat-containing protein 1